Organism: Rhinolophus ferrumequinum. Proteins placed by automatic annotation (unreviewed entries).

Member: 3-hydroxyisobutyrate dehydrogenase (EC 1.1.1.31). Genes: HIBADH (A0A671GAX2)
  3-hydroxy-2-methylpropanoate + NAD(+) = 2-methyl-3-oxopropanoate + NADH + H(+) [RHEA:17681]
Member: 3-hydroxyisobutyryl-CoA hydrolase (EC 3.1.2.4). Genes: HIBCH (A0A671EVV7)
  3-hydroxy-2-methylpropanoyl-CoA + H2O = 3-hydroxy-2-methylpropanoate + CoA + H(+) [RHEA:20888]

Pathway: L-valine degradation (amino-acid degradation) in Rhinolophus ferrumequinum.
